Organism: Rudanella paleaurantiibacter. Proteins placed by automatic annotation (unreviewed entries).

Sub-pathway: (S)-tetrahydrodipicolinate from L-aspartate
Step 1 of 4: aspartate kinase (EC 2.7.2.4). Genes: F5984_07315 (A0A7J5U303), F5984_06255 (A0A7J5U5D7)
  L-aspartate + ATP = 4-phospho-L-aspartate + ADP [RHEA:23776]
Step 1 of 4: aspartate kinase (EC 2.7.2.4); homoserine dehydrogenase (EC 1.1.1.3). Genes: thrA (F5984_05870, A0A7J5U2E9)
  L-aspartate + ATP = 4-phospho-L-aspartate + ADP [RHEA:23776]
  L-homoserine + NADP(+) = L-aspartate 4-semialdehyde + NADPH + H(+) [RHEA:15761]
  L-homoserine + NAD(+) = L-aspartate 4-semialdehyde + NADH + H(+) [RHEA:15757]
Step 2 of 4: aspartate-semialdehyde dehydrogenase (EC 1.2.1.11). Genes: asd (F5984_06635, A0A7J5U279)
  L-aspartate 4-semialdehyde + phosphate + NADP(+) = 4-phospho-L-aspartate + NADPH + H(+) [RHEA:24284]
Step 3 of 4: 4-hydroxy-tetrahydrodipicolinate synthase (EC 4.3.3.7). Genes: dapA (F5984_20975, A0A7J5TUA1)
  L-aspartate 4-semialdehyde + pyruvate = (2S,4S)-4-hydroxy-2,3,4,5-tetrahydrodipicolinate + H2O + H(+) [RHEA:34171]
Step 4 of 4: 4-hydroxy-tetrahydrodipicolinate reductase (EC 1.17.1.8). Genes: dapB (F5984_18670, A0A7J5TVS3)
  (S)-2,3,4,5-tetrahydrodipicolinate + NADP(+) + H2O = (2S,4S)-4-hydroxy-2,3,4,5-tetrahydrodipicolinate + NADPH + H(+) [RHEA:35331]
  (S)-2,3,4,5-tetrahydrodipicolinate + NAD(+) + H2O = (2S,4S)-4-hydroxy-2,3,4,5-tetrahydrodipicolinate + NADH + H(+) [RHEA:35323]

Sub-pathway: DL-2,6-diaminopimelate from LL-2,6-diaminopimelate
Step 1 of 1: diaminopimelate epimerase (EC 5.1.1.7). Genes: dapF (F5984_02080, A0A7J5U4J5)
  (2S,6S)-2,6-diaminopimelate = meso-2,6-diaminopimelate [RHEA:15393]

Sub-pathway: L-lysine from DL-2,6-diaminopimelate
Step 1 of 1: diaminopimelate decarboxylase (EC 4.1.1.20). Genes: lysA (F5984_09865, A0A7J5U086)
  meso-2,6-diaminopimelate + H(+) = L-lysine + CO2 [RHEA:15101]

Pathway: L-lysine biosynthesis via DAP pathway (amino-acid biosynthesis) in Rudanella paleaurantiibacter.
